Pathway: Cysteine and methionine metabolism - Natronorubrum daqingense
KEGG pathway hda00270
Organism: Natronorubrum daqingense (Prokaryotes > Archaea > Methanobacteriota > Natronorubrum)
Projected from a reference pathway through KEGG orthologs, so not all of it need apply to this organism.
Class: Metabolism > Amino acid metabolism

[Cysteine biosynthesis, serine => cysteine (module M00021, complete in this genome)]
Step 1: L-Serine <=> O-Acetyl-L-serine. L-Serine + Acetyl-CoA <=> O-Acetyl-L-serine + CoA (R00586, EC 2.3.1.30). Catalysed by serine O-acetyltransferase: BB347_13860.
Step 2: O-Acetyl-L-serine + Hydrogen sulfide => L-Cysteine. O-Acetyl-L-serine + Hydrogen sulfide <=> L-Cysteine + Acetate (R00897, EC 2.5.1.47). Catalysed by cysteine synthase: BB347_04360.

[Methionine biosynthesis, aspartate => homoserine => methionine (module M00017, partly present)]
Step 1: L-Aspartate => 4-Phospho-L-aspartate. ATP + L-Aspartate <=> ADP + 4-Phospho-L-aspartate (R00480, EC 2.7.2.4). Catalysed by aspartate kinase: BB347_14035.
Step 2: 4-Phospho-L-aspartate => L-Aspartate 4-semialdehyde. L-Aspartate 4-semialdehyde + Orthophosphate + NADP+ <=> 4-Phospho-L-aspartate + NADPH + H+ (R02291, EC 1.2.1.11). Catalysed by aspartate-semialdehyde dehydrogenase: BB347_05200.
Step 3: L-Aspartate 4-semialdehyde <=> L-Homoserine. L-Homoserine + NAD+ <=> L-Aspartate 4-semialdehyde + NADH + H+ (R01773, EC 1.1.1.3). Catalysed by homoserine dehydrogenase: BB347_10250. Alternatively: L-Homoserine + NADP+ <=> L-Aspartate 4-semialdehyde + NADPH + H+ (R01775, EC 1.1.1.3). Catalysed by homoserine dehydrogenase: BB347_10250.
Step 4: L-Homoserine <=> O-Succinyl-L-homoserine. Succinyl-CoA + L-Homoserine <=> CoA + O-Succinyl-L-homoserine (R01777, EC 2.3.1.46). Catalysed by homoserine O-acetyltransferase/O-succinyltransferase: BB347_14250.
Step 5: O-Succinyl-L-homoserine => L-Cystathionine. Reaction R03260. No gene is listed for this step.
Step 6: From the product of step 3: L-Homoserine => O-Phospho-L-homoserine. ATP + L-Homoserine <=> ADP + O-Phospho-L-homoserine (R01771, EC 2.7.1.39). Catalysed by homoserine kinase: BB347_00130.
Step 7: O-Phospho-L-homoserine => L-Cystathionine. Reaction R13363. No gene is listed for this step.
Step 8: L-Cystathionine => L-Homocysteine. Reaction R01286. No gene is listed for this step.
Step 9: L-Homocysteine => L-Methionine. 5-Methyltetrahydropteroyltri-L-glutamate + L-Homocysteine <=> Tetrahydropteroyltri-L-glutamate + L-Methionine (R04405, EC 2.1.1.14). Catalysed by 5-methyltetrahydropteroyltriglutamate--homocysteine methyltransferase: BB347_08350, BB347_08355.

[Methionine degradation (module M00035, partly present)]
Step 1: L-Methionine => S-Adenosyl-L-methionine. Orthophosphate + Diphosphate + S-Adenosyl-L-methionine <=> ATP + L-Methionine + H2O (R00177, EC 2.5.1.6). Catalysed by S-adenosylmethionine synthetase: BB347_04330.
Step 2: S-Adenosyl-L-methionine => S-Adenosyl-L-homocysteine. S-Adenosyl-L-methionine + DNA cytosine <=> S-Adenosyl-L-homocysteine + 5-Methylcytosine in DNA (R04858, EC 2.1.1.37). Catalysed by DNA (cytosine-5)-methyltransferase 1: BB347_18175, BB347_18665.
Step 3: S-Adenosyl-L-homocysteine => L-Homocysteine. S-Adenosyl-L-homocysteine + H2O <=> Adenosine + L-Homocysteine (R00192, EC 3.13.2.1). Catalysed by adenosylhomocysteinase: BB347_15030.
Step 4: L-Serine + L-Homocysteine => L-Cystathionine. Reaction R01290. No gene is listed for this step.

[Further reactions]
* Methanethiol => L-Methionine. O-Acetyl-L-homoserine + Methanethiol <=> L-Methionine + Acetate (R00651, EC 2.5.1.49). Catalysed by O-acetylhomoserine (thiol)-lyase: BB347_10835, BB347_14245.
* 5'-Methylthioadenosine => 5'-S-Methyl-5'-thioinosine. 5'-Methylthioadenosine + H2O <=> 5'-S-Methyl-5'-thioinosine + Ammonia (R09660, EC 3.5.4.31). Catalysed by 5-methylthioadenosine/S-adenosylhomocysteine deaminase: BB347_01755, BB347_15020.
* S-Inosyl-L-homocysteine => S-Adenosyl-L-homocysteine. S-Adenosyl-L-homocysteine + H2O <=> S-Inosyl-L-homocysteine + Ammonia (R00193, EC 3.5.4.28). Catalysed by 5-methylthioadenosine/S-adenosylhomocysteine deaminase: BB347_01755, BB347_15020.
* L-Homoserine => O-Acetyl-L-homoserine. Acetyl-CoA + L-Homoserine <=> CoA + O-Acetyl-L-homoserine (R01776, EC 2.3.1.31). Catalysed by homoserine O-acetyltransferase/O-succinyltransferase: BB347_14250.
* O-Acetyl-L-homoserine => L-Homocysteine. O-Acetyl-L-homoserine + Hydrogen sulfide <=> L-Homocysteine + Acetate (R01287, EC 2.5.1.49). Catalysed by O-acetylhomoserine (thiol)-lyase: BB347_10835, BB347_14245.
* O-Acetyl-L-homoserine => L-Homocysteine. O-Acetyl-L-homoserine + Thiosulfate + Thioredoxin + H+ <=> L-Homocysteine + Sulfite + Thioredoxin disulfide + Acetate (R02026). Catalysed by O-acetylhomoserine (thiol)-lyase: BB347_10835, BB347_14245.
* 2-Oxobutanoate <=> (S)-2-Aminobutanoate. (S)-2-Aminobutanoate + 2-Oxoglutarate <=> 2-Oxobutanoate + L-Glutamate (R10991, EC 2.6.1.42). Catalysed by branched-chain amino acid aminotransferase: BB347_02280, BB347_08765.
* 3-Sulfino-L-alanine => 3-Sulfinylpyruvate. 3-Sulfino-L-alanine + 2-Oxoglutarate <=> 3-Sulfinylpyruvate + L-Glutamate (R02619, EC 2.6.1.1). Catalysed by aspartate aminotransferase: BB347_02980, BB347_05985.
* Mercaptopyruvate => Pyruvate. Mercaptopyruvate + Thioredoxin <=> Hydrogen sulfide + Pyruvate + Thioredoxin disulfide (R03105, EC 2.8.1.2). Catalysed by thiosulfate/3-mercaptopyruvate sulfurtransferase: BB347_12735, BB347_12740.
* L-Cysteine <=> Mercaptopyruvate. L-Cysteine + 2-Oxoglutarate <=> Mercaptopyruvate + Glutamate (R00896, EC 2.6.1.1). Catalysed by aspartate aminotransferase: BB347_02980, BB347_05985.
* L-Cysteate <=> 3-Sulfopyruvate. L-Cysteate + 2-Oxoglutarate <=> 3-Sulfopyruvate + L-Glutamate (R02433, EC 2.6.1.1). Catalysed by aspartate aminotransferase: BB347_02980, BB347_05985.
* 3-Phosphonooxypyruvate <=> 3-Phospho-D-glycerate. 3-Phospho-D-glycerate + NAD+ <=> 3-Phosphonooxypyruvate + NADH + H+ (R01513, EC 1.1.1.95). Catalysed by D-3-phosphoglycerate dehydrogenase / 2-oxoglutarate reductase: BB347_14285, BB347_14740, BB347_14765.
* O-Phospho-L-serine => L-Cysteine. O-Phospho-L-serine + Hydrogen sulfide <=> L-Cysteine + Orthophosphate (R07274, EC 2.5.1.47). Catalysed by cysteine synthase: BB347_04360.
* (2R)-3-Sulfolactate <=> 3-Sulfopyruvate. (2R)-3-Sulfolactate + NAD+ <=> 3-Sulfopyruvate + NADH + H+ (R07136, EC 1.1.1.37). Catalysed by malate dehydrogenase: BB347_05770, BB347_13810.

[Modules complete in this genome]
* Cysteine biosynthesis, serine => cysteine (M00021)
